S-methyl-5'-thioadenosine degradation I

Organism: Zea mays M162W
Source: MaizeGDB_E2P2_M162W E2P2 pathway table (computationally predicted pathway/genome database)

Reaction steps:
1. S-methyl-5'-thioadenosine + H2O => 5-(methylsulfanyl)-D-ribose + adenine (EC 3.2.2.9, 3.2.2.16; METHYLTHIOADENOSINE-NUCLEOSIDASE-RXN)
   enzyme: adenosylhomocysteine nucleosidase, encoded by Zm00033ab038610, Zm00033ab125220, Zm00033ab185110, Zm00033ab401100
2. ATP + 5-(methylsulfanyl)-D-ribose => H+ + ADP + S-methyl-5-thio-α-D-ribose 1-phosphate (EC 2.7.1.100; 5-METHYLTHIORIBOSE-KINASE-RXN)
   enzyme: S-methyl-5-thioribose kinase, encoded by Zm00033ab458580

Genes (5): Zm00033ab038610, Zm00033ab125220, Zm00033ab185110, Zm00033ab401100, Zm00033ab458580

Identifier: PWY-6754
Pathway class: S-methyl-5'-thioadenosine Degradation
Part of: L-methionine salvage cycle II (plants)
Linked pathways: S-methyl-5'-thioadenosine -> spermine biosynthesis -> spermidine biosynthesis I
Evidence in the reference record: experimental
References: PMID 15557090

Summary (from the reference record of this pathway):
General Background S-methyl-5'-thioadenosine (MTA) is a side product in the biosynthesis of several important compounds. An important case is polyamine synthesis, where L-methionine is consumed through the utilization of S-adenosyl-L-methionine (SAM) in a reaction that releases MTA (see the pathway superpathway of polyamine biosynthesis II). MTA is a strong inhibitor of polyamine biosynthesis and transmethylation reactions, and its concentration needs to be tightly regulated. Another example is found in the pathogen Pseudomonas aeruginosa, where MTA is a by product in the synthesis of the autoinducer compounds PAI-1 and PAI-2 (see autoinducer AI-1 biosynthesis). To ensure that the pathways that produce MTA as a byproduct are not blocked, the organism must remove this compound. The most common way of achieving it is through the methionine salvage pathway, in which MTA is recycled through a series of reactions back to AMP and L-methionine. While the methionine salvage pathway is widely conserved, its initial steps, converting MTA to S-methyl-5-thio-α-D-ribose 1-phosphate, differ among microorganisms and plants (such as the bacteria Klebsiella pneumoniae [PMID 8694776] and Bacillus subtilis [PMID 12022921]), protozoans (such as Giardia intestinalis and Plasmodium falciparum [PMID 2854458]) and mammalian cells. The different routes employed by these organisms are described in the different pathways under S-methyl-5'-thioadenosine Degradation. About This Pathway This pathway is found mostly in bacteria and plants. In it MTA is degraded to S-methyl-5-thio-α-D-ribose 1-phosphate (MTRP) in two steps; MTA is initially cleaved to adenine and S-methyl-5-thio-D-ribose (MTR) by 5'-methylthioadenosine nucleosidase, followed by phosphorylation of MTR to MTRP by 5'-methylthioribose kinase.
